Organism: Mycobacterium cookii. Proteins placed by automatic annotation (unreviewed entries).

Sub-pathway: S-methyl-5-thio-alpha-D-ribose 1-phosphate from S-methyl-5'-thioadenosine (phosphorylase route)
Step 1 of 1: S-methyl-5'-thioadenosine phosphorylase (EC 2.4.2.28). Genes: mtnP (MCOO_39860, A0A7I7L2D4)
  S-methyl-5'-thioadenosine + phosphate = 5-(methylsulfanyl)-alpha-D-ribose 1-phosphate + adenine [RHEA:11852]

Sub-pathway: L-methionine from S-methyl-5-thio-alpha-D-ribose 1-phosphate
Step 1 of 6: S-methyl-5-thioribose-1-phosphate isomerase (EC 5.3.1.23). Genes: mtnA (MCOO_13930, A0A7I7KV98)
  5-(methylsulfanyl)-alpha-D-ribose 1-phosphate = 5-(methylsulfanyl)-D-ribulose 1-phosphate [RHEA:19989]
Step 5 of 6: acireductone dioxygenase (Fe(2+)-requiring) (EC 1.13.11.54); acireductone dioxygenase (Ni(2+)-requiring) (EC 1.13.11.53). Genes: mtnD (MCOO_13920, A0A7I7KU80)
  1,2-dihydroxy-5-(methylsulfanyl)pent-1-en-3-one + O2 = 4-methylsulfanyl-2-oxobutanoate + formate + 2 H(+) [RHEA:24504]
  1,2-dihydroxy-5-(methylsulfanyl)pent-1-en-3-one + O2 = 3-(methylsulfanyl)propanoate + CO + formate + 2 H(+) [RHEA:14161]

Pathway: L-methionine biosynthesis via salvage pathway (amino-acid biosynthesis) in Mycobacterium cookii.
